Pathway: Neuroactive ligand-receptor interaction - Brevipalpus obovatus
KEGG pathway bobo04080
Organism: Brevipalpus obovatus (Eukaryotes > Animals > other Arthropods > Chelicerates)
The steps and any description are KEGG's general ones. This genome's genes are matched to them by orthology.
Only part of this genome's gene assignments is listed here.
Class: Environmental Information Processing > Signaling molecules and interaction

Interactions and regulation (reference wiring, genes placed by orthology):
  Key: -> activation, -| inhibition, => induced expression, =| repressed expression, --- binding, -+- dissociation, ..> indirect effect, -/- lost interaction, ... state change.
  L-Glutamate -> 141858032 [GRIA3]
  L-Aspartate -> 141858032 [GRIA3]
  L-Cysteate -> 141858032 [GRIA3]
  L-Homocysteic acid -> 141858032 [GRIA3]

Genes:
  141858032: glutamate receptor 3 [K05199]
